# Viral life cycle - HIV-1 - Prunus dulcis (almond)
KEGG pathway pdul03250
Organism: Prunus dulcis (almond) (Eukaryotes > Plants > Eudicots > Rose family)
Derived from the reference map by orthology, which does not show that the pathway is active here.
Only part of this genome's gene assignments is listed here.
Class: Genetic Information Processing > Information processing in viruses

[Interactions and regulation (reference wiring, genes placed by orthology)]
117613824 [RAN] group (117613824 [RAN], 117613825 [RAN], 117614969 [RAN], 117634070 [RAN]) binds 117617834 [XPO1].

[Genes]
117620638: histone acetyltransferase HAC1-like [K04498; EC 2.3.1.48]
117623169: histone acetyltransferase HAC12-like [K04498; EC 2.3.1.48]
117636582: histone acetyltransferase GCN5 [K06062; EC 2.3.1.48]
117613824: GTP-binding nuclear protein Ran-3 [K07936]
117613825: GTP-binding nuclear protein Ran-3-like [K07936]
117614969: GTP-binding nuclear protein Ran1B-like [K07936]
117634070: GTP-binding nuclear protein Ran-3-like [K07936]
117612787: peptidyl-prolyl cis-trans isomerase Pin1 [K09578; EC 5.2.1.8]
117615430: peptidyl-prolyl cis-trans isomerase Pin1 [K09578; EC 5.2.1.8]
117614982: SWI/SNF-related matrix-associated actin-dependent regulator of chromatin subfamily B member 1 [K11648]
117613401: protein ELC-like [K12183]
117619342: protein ELC-like [K12183]
117636843: protein ELC-like isoform X1 [K12183]
117634385: vacuolar protein sorting-associated protein 32 homolog 2 [K12194]
117638069: vacuolar protein sorting-associated protein 32 homolog 2-like [K12194]
117626784: vacuolar protein sorting-associated protein 20 homolog 2 [K12195]
117630777: vacuolar protein-sorting-associated protein 4 [K12196]
117616187: vacuolar-sorting protein BRO1-like [K12200]
117634548: vacuolar-sorting protein BRO1-like [K12200]
117617834: exportin-1 [K14290]
117623121: transcription elongation factor SPT4 [K15171]
117638881: transcription elongation factor SPT5 [K15172]
117627964: transportin-3 [K15436]
117621494: deoxynucleoside triphosphate triphosphohydrolase SAMHD1 [K22544; EC 3.1.5.-]
